Organism: Laticauda laticaudata. Proteins placed by automatic annotation (unreviewed entries).

Member: purine-nucleoside phosphorylase (EC 2.4.2.1). Genes: PNP (A0A8C5SX17)
  guanosine + phosphate = alpha-D-ribose 1-phosphate + guanine [RHEA:13233]
  inosine + phosphate = alpha-D-ribose 1-phosphate + hypoxanthine [RHEA:27646]
  2'-deoxyinosine + phosphate = 2-deoxy-alpha-D-ribose 1-phosphate + hypoxanthine [RHEA:27750]
  2'-deoxyguanosine + phosphate = 2-deoxy-alpha-D-ribose 1-phosphate + guanine [RHEA:27738]
Member: purine-nucleoside phosphorylase (EC 2.4.2.1). Genes: MTAP (A0A8C5RX15)
  a purine D-ribonucleoside + phosphate = a purine nucleobase + alpha-D-ribose 1-phosphate [RHEA:19805]

Pathway: purine nucleoside salvage (purine metabolism) in Laticauda laticaudata.
